Pyruvate fermentation to lactate in Enterococcus rivorum

Class: Fermentation. Proteins placed by automatic annotation (unreviewed entries).

Sub-pathway: (S)-lactate from pyruvate
Step 1 of 1: L-lactate dehydrogenase (EC 1.1.1.27). Genes: ldh (BCR26_01425, A0A1E5KYJ7), ldh (BCR26_08120, A0A1E5L0X1)
  (S)-lactate + NAD(+) = pyruvate + NADH + H(+) [RHEA:23444]
